Fatty acid biosynthesis in Rhodovastum atsumiense

Class: Lipid metabolism. Proteins placed by automatic annotation (unreviewed entries).

Member: enoyl-[acyl-carrier-protein] reductase (NADH) (EC 1.3.1.9). Genes: fabI (F1189_25215, A0A5M6ILP6), fabI (F1189_27815, A0A5M6IMD3), fabI (F1189_16300, A0A5M6IRY8)
  a 2,3-saturated acyl-[ACP] + NAD(+) = a (2E)-enoyl-[ACP] + NADH + H(+) [RHEA:10240]
Member: beta-ketoacyl-[acyl-carrier-protein] synthase III (EC 2.3.1.180). Genes: fabH (F1189_28795, A0A5M6ILJ0)
  malonyl-[ACP] + acetyl-CoA + H(+) = 3-oxobutanoyl-[ACP] + CO2 + CoA [RHEA:12080]
Member: 3-oxoacyl-[acyl-carrier-protein] reductase (EC 1.1.1.100). Genes: fabG (F1189_10085, A0A5M6IY06)
  a (3R)-hydroxyacyl-[ACP] + NADP(+) = a 3-oxoacyl-[ACP] + NADPH + H(+) [RHEA:17397]
Member: beta-ketoacyl-[acyl-carrier-protein] synthase I (EC 2.3.1.41); beta-ketoacyl-[acyl-carrier-protein] synthase II (EC 2.3.1.179). Genes: fabF (F1189_10095, A0A5M6IWM3)
  a fatty acyl-[ACP] + malonyl-[ACP] + H(+) = a 3-oxoacyl-[ACP] + holo-[ACP] + CO2 [RHEA:22836]
  (9Z)-hexadecenoyl-[ACP] + malonyl-[ACP] + H(+) = 3-oxo-(11Z)-octadecenoyl-[ACP] + holo-[ACP] + CO2 [RHEA:55040]
Other members. Genes: acpP (F1189_10090, A0A5M6IVB4), accB (F1189_09680, A0A5M6IVU4), acpP (F1189_01755, A0A5M6J174)
